Methionine Metabolism in Pseudonocardia thermophila DSM 43832
Subsystem of EMBL GEMs Pseudonocardia thermophila DSM 43832, a genome-scale metabolic model of Pseudonocardia thermophila DSM 43832. It holds 21 reactions and 19 genes.
The model file names no subsystems; reactions are grouped by the subsystem or pathway that their identifiers have in BiGG, VMH, KEGG or MetaCyc, so a group may be only a fragment of its pathway.

1. Homoserine O trans acetylase, EC 2.3.1.31
   Acetyl-CoA + L-Homoserine <=> CoA + O Acetyl L homoserine  (cytosol)
   Genes: WP_073458129.1 or WP_073459781.1 or (WP_073455419.1 and WP_073459720.1)

2. O acetylhomoserine  thiol  lyase, EC 2.5.1.49
   Hydrogen sulfide + O Acetyl L homoserine => Acetate + H+ + L-Homocysteine  (cytosol)
   Genes: WP_073457144.1 or WP_073458129.1

3. Adenosylhomocysteinase, EC 3.3.1.1
   S-Adenosyl-L-homocysteine + H2O <=> Adenosine + L-Homocysteine  (cytosol)
   Genes: WP_073457219.1

4. Cystathionine beta synthase, EC 4.2.1.22
   L-Homocysteine + L-Serine => L-Cystathionine + H2O  (cytosol)
   Genes: WP_073458766.1

5. Cystathionine g lyase, EC 4.4.1.1
   L-Cystathionine + H2O => 2-Oxobutanoate + L-Cysteine + Ammonium  (cytosol)
   Genes: WP_073457144.1

6. Metb1, EC 2.5.1.48
   L-Cysteine + O Acetyl L homoserine => Acetate + L-Cystathionine + H+  (cytosol)
   Genes: WP_073457144.1

7. Cystathionine b-lyase, EC 4.4.1.8
   L-Cystathionine + H2O => L-Homocysteine + Ammonium + Pyruvate  (cytosol)
   Genes: WP_073457144.1 or WP_073459782.1 or WP_084756068.1

8. Homocysteine S-methyltransferase, EC 2.1.1.10
   S-Adenosyl-L-methionine + L-Homocysteine => S-Adenosyl-L-homocysteine + H+ + L-Methionine  (cytosol)
   Genes: WP_073459238.1

9. Cytosine 5 methyltransferase, EC 2.1.1.37
   S-Adenosyl-L-methionine + Cytosine <=> S-Adenosyl-L-homocysteine + H+ + 5-Methylcytosine  (cytosol)

10. Methionine adenosyltransferase, EC 2.5.1.6
   ATP + H2O + L-Methionine => S-Adenosyl-L-methionine + Phosphate + Diphosphate  (cytosol)
   Genes: WP_073454855.1 or WP_073457742.1

11. Methionine g lyase, EC 4.4.1.11
   H2O + L-Methionine => 2-Oxobutanoate + Ammonium + Methanethiol  (cytosol)
   Genes: WP_073457144.1

12. Methionine oxidation (spontaneous)
   Hydrogen peroxide + L-Methionine => H2O + L-Methionine Sulfoxide  (cytosol)
   Genes: none (spontaneous)

13. L-methionine-S-oxide reductase, EC 1.8.4.14
   L-Methionine Sulfoxide + Reduced thioredoxin => H2O + L-Methionine + Oxidized thioredoxin  (cytosol)
   Genes: (WP_073455808.1 and WP_084755237.1) or (WP_073457993.1 and WP_084755237.1)

14. Methionine oxidation 2 (spontaneous)
   Hydrogen peroxide + L-Methionine => H2O + L-methionine-R-sulfoxide  (cytosol)
   Genes: none (spontaneous)

15. L-methionine-R-sulfoxide reductase, EC 1.8.4.14
   L-methionine-R-sulfoxide + Reduced thioredoxin => H2O + L-Methionine + Oxidized thioredoxin  (cytosol)
   Genes: WP_073457367.1

16. Methionine synthase, EC 2.1.1.13
   5-Methyltetrahydrofolate + L-Homocysteine => H+ + L-Methionine + 5,6,7,8-Tetrahydrofolate  (cytosol)
   Genes: WP_073454896.1 or WP_073456950.1 or WP_073457952.1

17. METS, EC 2.1.1.13
   5-Methyltetrahydrofolate + L-Homocysteine => L-Methionine + 5,6,7,8-Tetrahydrofolate  (cytosol)
   Genes: WP_073454896.1

18. O-succinylhomoserine lyase (L-cysteine), EC 2.5.1.48
   L-Cysteine + O-Succinyl-L-homoserine => L-Cystathionine + H+ + Succinate  (cytosol)
   Genes: WP_073457144.1 or WP_073458129.1

19. Homoserine O-succinyltransferase, EC 2.3.1.46
   L-Homoserine + Succinyl-CoA => CoA + O-Succinyl-L-homoserine  (cytosol)

20. O-succinylhomoserine lyase (H2S), EC 2.5.1.48
   Hydrogen sulfide + O-Succinyl-L-homoserine => H+ + L-Homocysteine + Succinate  (cytosol)
   Genes: WP_073457144.1 or WP_073458129.1

21. O succinylhomoserine lyase  elimination   reversible, EC 4.2.99.9
   H2O + O-Succinyl-L-homoserine => 2-Oxobutanoate + H+ + Ammonium + Succinate  (cytosol)
   Genes: WP_073457144.1